Glycerophospholipid metabolism in Clostridium botulinum A3 str Loch Maree (part 1 of 2)
Subsystem of AGORA2 Clostridium botulinum A3 str Loch Maree, a genome-scale metabolic model of Clostridium botulinum A3 str Loch Maree, version 2.01. It holds 201 reactions and 63 genes.

1. 1,3-propanediol dehydrogenase, reversible (13PPDHr), EC 1.1.1.202
   3-Hydroxypropanal + H+ + NADH ⇌ Propane-1,3-diol + NAD+  (cytosol)
   Genes: CLK_RS07750 or CLK_RS07750
   MetaNetX MNXR7174

2. anteisoheptadecanoyl-UDP-glucosyltransferase (monoglucosyl) (AIHDUDPMG)
   1,2-Dianteisoheptadecanoyl-sn-glycerol + UDPglucose ⇌ H+ + Monoglucosyl-1,2 dianteisoheptadecanoylglycerol + UDP  (cytosol)
   Genes: CLK_RS00770
   MetaNetX MNXR80529

3. anteisoheptadecanoyl-UDP-glucosyltransferase (diglucosyl) (AIHDUPDG)
   Monoglucosyl-1,2 dianteisoheptadecanoylglycerol + UDPglucose ⇌ Diglucosyl-1,2 dianteisoheptadecanoylglycerol + H+ + UDP  (cytosol)
   Genes: CLK_RS00770
   MetaNetX MNXR80520

4. 14-methyl-hexa-decanoyl-ACP[acyl-carrier-protein] transferase (AIHPDCOATA), EC 2.3.1.180
   14-methyl-hexa-decanoyl-ACP + CoA ⇌ acyl carrier protein + fa12coa,Anteiso-C17:0 CoA Anteisoheptadecanoyl-CoA  (cytosol)
   Genes: CLK_RS18380 or WP_012342533.1
   MetaNetX MNXR53361

5. 2-methylbutanoyl-CoA[acyl-carrier-protein] transferase (2MBCOATA), EC 2.3.1.180
   2-methylbutanoyl-CoA(4-) + acyl carrier protein ⇌ 2-methylbutanoyl-ACP,2-methylbutyryl-ACP + CoA  (cytosol)
   Genes: WP_012342533.1 or CLK_RS18380
   MetaNetX MNXR53357

6. 12-methyl-tetra-decanoyl-ACP[acyl-carrier-protein] transferase (AIPDCOATA), EC 2.3.1.180
   12-methyl-tetra-decanoyl-ACP + CoA ⇌ acyl carrier protein + fa4coa,Anteiso-C15:0 CoA Anteisopentadecanoyl-CoA  (cytosol)
   Genes: CLK_RS18380 or WP_012342533.1
   MetaNetX MNXR53360

7. 2-methylpropionyl-CoA[acyl-carrier-protein] transferase (IBCOATA), EC 2.3.1.180
   acyl carrier protein + isobutyryl-CoA(4-) ⇌ 2-methylpropionyl-ACP,isobutyryl-ACP + CoA  (cytosol)
   Genes: CLK_RS18380 or WP_012342533.1
   MetaNetX MNXR53359

8. 14-methyl-pentadecanoyl-ACP[acyl-carrier-protein] transferase (IHDCOATA), EC 2.3.1.180
   14-methyl-pentadecanoyl-ACP + CoA ⇌ acyl carrier protein + fa6coa,Iso-C16:0 CoA Isohexadecanoyl-CoA  (cytosol)
   Genes: WP_012342533.1 or CLK_RS18380
   MetaNetX MNXR53365

9. 15-methyl-hexa-decanoyl-ACP[acyl-carrier-protein] transferase (IHPDCOATA), EC 2.3.1.180
   15-methyl-hexa-decanoyl-ACP + CoA ⇌ acyl carrier protein + fa11coa, Iso-C17:0 CoA Isoheptadecanoyl-CoA  (cytosol)
   Genes: CLK_RS18380 or WP_012342533.1
   MetaNetX MNXR53363

10. 13-methyl-tetra-decanoyl-ACP[acyl-carrier-protein] transferase (IPDCOATA), EC 2.3.1.180
   13-methyl-tetra-decanoyl-ACP + CoA ⇌ acyl carrier protein + fa3coa,Iso-C15:0 CoA Isopentadecanoyl-CoA  (cytosol)
   Genes: CLK_RS18380 or WP_012342533.1
   MetaNetX MNXR53362

11. 12-methyl-tridecanoyl-ACP[acyl-carrier-protein] transferase (ITDCOATA), EC 2.3.1.180
   12-methyl-tridecanoyl-ACP + CoA ⇌ acyl carrier protein + fa1coa,Iso-C14:0 CoA Isotetradecanoyl-CoA  (cytosol)
   Genes: CLK_RS18380 or WP_012342533.1
   MetaNetX MNXR53364

12. 3-methylbutanoyl-CoA[acyl-carrier-protein] transferase (IVCOATA), EC 2.3.1.180
   acyl carrier protein + Isovaleryl-CoA ⇌ 3-methylbutanoyl-ACP,isovaleryl-ACP + CoA  (cytosol)
   Genes: CLK_RS18380 or WP_012342533.1
   MetaNetX MNXR53358

13. hexadecanoyl-ACP[acyl-carrier-protein] transferase (PMTCOATA), EC 2.3.1.180
   CoA + Palmitoyl-ACP (n-C16:0ACP) ⇌ acyl carrier protein + Palmitoyl-CoA (n-C16:0CoA)  (cytosol)
   Genes: WP_012342533.1 or CLK_RS18380
   MetaNetX MNXR78083

14. stearyl-ACP[acyl-carrier-protein] transferase (STCOATA), EC 2.3.1.180
   CoA + Octadecanoyl-ACP (n-C18:0ACP) ⇌ acyl carrier protein + Stearoyl-CoA (n-C18:0CoA)  (cytosol)
   Genes: WP_012342533.1 or CLK_RS18380
   MetaNetX MNXR53368

15. tetradecanoyl-ACP[acyl-carrier-protein] transferase (TDCOATA), EC 2.3.1.180
   CoA + Myristoyl-ACP (n-C14:0ACP) ⇌ acyl carrier protein + Tetradecanoyl-CoA (n-C14:0CoA)  (cytosol)
   Genes: WP_012342533.1 or CLK_RS18380
   MetaNetX MNXR53366

16. myristoyl-1-acylglycerol-3-phosphate O-acyltransferase (ACOAAGPAT140), EC 2.3.1.51
   1-tetradecanoyl-sn-glycerol 3-phosphate + Tetradecanoyl-CoA (n-C14:0CoA) → CoA + 1,2-ditetradecanoyl-sn-glycerol 3-phosphate  (cytosol)
   Genes: CLK_RS01200 or CLK_RS02310 or WP_012345010.1 or WP_012344778.1
   MetaNetX MNXR94333

17. CDP-diacylglycerol synthetase (n-C14:0) (DASYN140), EC 2.7.7.41
   CTP + H+ + 1,2-ditetradecanoyl-sn-glycerol 3-phosphate → CDP-1,2-ditetradecanoylglycerol + Diphosphate  (cytosol)
   Genes: CLK_RS12085 or WP_012344932.1
   MetaNetX MNXR82152

18. Phosphatidylglycerol synthase (n-C14:0) (PGSA140), EC 2.7.8.5
   CDP-1,2-ditetradecanoylglycerol + Glycerol 3-phosphate → CMP + H+ + Phosphatidylglycerophosphate (ditetradecanoyl, n-C14:0)  (cytosol)
   Genes: CLK_RS11960 or CLK_RS05495 or WP_003362543.1
   MetaNetX MNXR69693

19. phosphatidylglycerol phosphate phosphatase (n-C14:0) (PGPP140), EC 3.1.3.27
   H2O + Phosphatidylglycerophosphate (ditetradecanoyl, n-C14:0) → Phosphatidylglycerol (ditetradecanoyl, n-C14:0) + phosphate  (cytosol)
   Genes: CLK_RS01950
   MetaNetX MNXR94243

20. myristoyl-cardiolipin synthase (CLPNS140), EC 2.7.8.-
   2 Phosphatidylglycerol (ditetradecanoyl, n-C14:0) ⇌ cardiolipin (tetratetradecanoyl, n-C14:0) + Glycerol  (cytosol)
   Genes: CLK_RS13340
   MetaNetX MNXR94338

21. palmitoyl-cardiolipin synthase (CLPNS160), EC 2.7.8.-
   2 Phosphatidylglycerol (dihexadecanoyl, n-C16:0) ⇌ cardiolipin (tetrahexadecanoyl, n-C16:0) + Glycerol  (cytosol)
   Genes: CLK_RS13340
   MetaNetX MNXR80553

22. stearoyl-cardiolipin synthase (CLPNS180), EC 2.7.8.-
   2 Phosphatidylglycerol (dioctadecanoyl, n-C18:0) ⇌ cardiolipin (tetraoctadecanoyl, n-C18:0) + Glycerol  (cytosol)
   Genes: CLK_RS13340
   MetaNetX MNXR80555

23. anteisopentadecanoyl-cardiolipin synthase (CLPNSAI15), EC 2.7.8.-
   2 Phosphatidylglycerol (12-methyl-tetradecanoyl, anteiso-C15) ⇌ cardiolipin (12-methyl-tetradecanoyl, anteiso-C15) + Glycerol  (cytosol)
   Genes: CLK_RS13340
   MetaNetX MNXR80560

24. anteisoheptadecanoyl-cardiolipin synthase (CLPNSAI17), EC 2.7.8.-
   2 Phosphatidylglycerol (14-methyl-hexadecanoyl, anteiso-C17) ⇌ cardiolipin (14-methyl-hexadecanoyl, anteiso-C17) + Glycerol  (cytosol)
   Genes: CLK_RS13340
   MetaNetX MNXR80557

25. isotetradecanoyl-cardiolipin synthase (CLPNSI14), EC 2.7.8.-
   2 Phosphatidylglycerol (12-methyltridecanoyl, iso-C14) ⇌ cardiolipin (12-methyl-tridecanoyl, iso-C14) + Glycerol  (cytosol)
   Genes: CLK_RS13340
   MetaNetX MNXR80558

26. isopentadecanoyl-cardiolipin synthase (CLPNSI15), EC 2.7.8.-
   2 Phosphatidylglycerol (13-methyltetradecanoyl, iso-C15) ⇌ cardiolipin (13-methyl-tetradecanoyl, iso-C15) + Glycerol  (cytosol)
   Genes: CLK_RS13340
   MetaNetX MNXR80559

27. isohexadecanoyl-cardiolipin synthase (CLPNSI16), EC 2.7.8.-
   2 Phosphatidylglycerol (14-methylpentadecanoyl, iso-C16) ⇌ cardiolipin (14-methyl-pentadecanoyl, iso-C16) + Glycerol  (cytosol)
   Genes: CLK_RS13340
   MetaNetX MNXR80561

28. isoheptadecanoyl-cardiolipin synthase (CLPNSI17), EC 2.7.8.-
   2 Phosphatidylglycerol (15-methyl-hexadecanoyl, iso-C17) ⇌ cardiolipin (15-methyl-hexadecanoyl, iso-C17) + Glycerol  (cytosol)
   Genes: CLK_RS13340
   MetaNetX MNXR80556

29. Glycerol dehydrogenase (GLYCDx), EC 1.1.1.6
   Glycerol + NAD+ → glycerone + H+ + NADH  (cytosol)
   Genes: (WP_011948659.1 or CLK_RS10355 or CLK_RS05290 or WP_012344849.1) or (WP_011948659.1 or CLK_RS10355 or CLK_RS05290 or WP_012344849.1)
   MetaNetX MNXR69172

30. dihydroxyacetone kinase (DHAK), EC 2.7.1.29
   ATP + glycerone → ADP + Dihydroxyacetone phosphate + H+  (cytosol)
   Genes: CLK_RS05285 or CLK_RS13035
   MetaNetX MNXR1537

31. Alkaline Phosphatase (ALKP), EC 3.1.3.1
   Dihydroxyacetone phosphate + H2O → glycerone + phosphate  (cytosol)
   Genes: WP_012344973.1 or WP_012343825.1
   MetaNetX MNXR662

32. Glycerol-3-Phosphate Dehydrogenase (NAD) (G3PD1), EC 1.1.1.94
   Glycerol 3-phosphate + NAD+ ⇌ Dihydroxyacetone phosphate + H+ + NADH  (cytosol)
   Genes: CLK_RS12570 or CLK_RS12570
   MetaNetX MNXR2438

33. Acyl-CoA:glycerone-phosphate O-acyltransferase (GPOAT)
   Acyl coenzyme A + Dihydroxyacetone phosphate ⇌ 1-acylglycerone 3-phosphate(2-) + CoA + H+  (cytosol)
   Genes: CLK_RS09445 or WP_012342052.1

34. Glycerol Kinase (GLYK), EC 2.7.1.30
   ATP + Glycerol → ADP + Glycerol 3-phosphate + H+  (cytosol)
   Genes: WP_012341873.1 or CLK_RS13885
   Rhea 21647; KEGG R00847; MetaNetX MNXR100348

35. glycerol-3-phosphate acyltransferase (C12:0) (G3PAT120), EC 2.3.1.15
   Dodecanoyl-ACP (n-C12:0ACP) + Glycerol 3-phosphate → 1-acyl-sn-glycerol 3-phosphate(2-) + acyl carrier protein  (cytosol)
   Genes: CLK_RS13520 or (CLK_RS12225 and unknown gene)
   MetaNetX MNXR55513

36. 1-tetradecanoyl-sn-glycerol 3-phosphate O-acyltransferase (n-C12:0) (AGPAT120), EC 2.3.1.51
   1-acyl-sn-glycerol 3-phosphate(2-) + Dodecanoyl-ACP (n-C12:0ACP) → acyl carrier protein + 1,2-didodecanoyl-sn-glycerol 3-phosphate  (cytosol)
   Genes: WP_012345010.1 or CLK_RS02310 or WP_012344778.1 or CLK_RS01200
   MetaNetX MNXR68311

37. CDP-diacylglycerol synthetase (n-C12:0) (DASYN120), EC 2.7.7.41
   CTP + H+ + 1,2-didodecanoyl-sn-glycerol 3-phosphate → CDP-1,2-didodecanoylglycerol + Diphosphate  (cytosol)
   Genes: WP_012344932.1 or CLK_RS12085
   MetaNetX MNXR68647

38. Phosphatidylglycerol synthase (n-C12:0) (PGSA120), EC 2.7.8.5
   CDP-1,2-didodecanoylglycerol + Glycerol 3-phosphate → CMP + H+ + Phosphatidylglycerophosphate (didodecanoyl, n-C12:0)  (cytosol)
   Genes: CLK_RS11960 or CLK_RS05495 or WP_003362543.1
   MetaNetX MNXR69692

39. phosphatidylglycerol phosphate phosphatase (n-C14:0) (PGPP120), EC 3.1.3.27
   H2O + Phosphatidylglycerophosphate (didodecanoyl, n-C12:0) → Phosphatidylglycerol (didodecanoyl, n-C12:0) + phosphate  (cytosol)
   Genes: CLK_RS01950
   MetaNetX MNXR69680

40. Phosphatidylserine syntase (n-C12:0) (PSSA120), EC 2.7.8.8
   CDP-1,2-didodecanoylglycerol + L-serine → CMP + H+ + phosphatidylserine (didodecanoyl, n-C12:0)  (cytosol)
   Genes: WP_003360507.1 or CLK_RS01150
   MetaNetX MNXR69812

41. Phosphatidylserine decarboxylase (n-C12:0) (PSD120), EC 4.1.1.65
   H+ + phosphatidylserine (didodecanoyl, n-C12:0) → CO2 + phosphatidylethanolamine (didodecanoyl, n-C12:0)  (cytosol)
   Genes: CLK_RS00135
   MetaNetX MNXR84034

42. Lysophospholipase L1 (2-acylglycerophosphotidate, n-C12:0) (LPLIPAL1A120), EC 3.1.1.5
   1-acyl-sn-glycerol 3-phosphate(2-) + H2O → laurate + Glycerol 3-phosphate + H+  (cytosol)
   Genes: CLK_RS02770 or CLK_RS03405
   MetaNetX MNXR3269

43. glycerol-3-phosphate acyltransferase (C14:0) (G3PAT140), EC 2.3.1.15
   Glycerol 3-phosphate + Myristoyl-ACP (n-C14:0ACP) → 1-tetradecanoyl-sn-glycerol 3-phosphate + acyl carrier protein  (cytosol)
   Genes: CLK_RS13520 or (unknown gene and CLK_RS12225)
   MetaNetX MNXR69065

44. 1-tetradecanoyl-sn-glycerol 3-phosphate O-acyltransferase (n-C14:0) (AGPAT140), EC 2.3.1.51
   1-tetradecanoyl-sn-glycerol 3-phosphate + Myristoyl-ACP (n-C14:0ACP) → acyl carrier protein + 1,2-ditetradecanoyl-sn-glycerol 3-phosphate  (cytosol)
   Genes: CLK_RS01200 or WP_012344778.1 or WP_012345010.1 or CLK_RS02310
   MetaNetX MNXR81582

45. Lysophospholipase L1 (2-acylglycerophosphotidate, n-C14:0) (LPLIPAL1A140), EC 3.1.1.5
   1-tetradecanoyl-sn-glycerol 3-phosphate + H2O → Glycerol 3-phosphate + H+ + tetradecanoate (n-C14:0)  (cytosol)
   Genes: CLK_RS02770 or CLK_RS03405
   MetaNetX MNXR3270

46. glycerol-3-phosphate acyltransferase (C14:1) (G3PAT141), EC 2.3.1.15
   Glycerol 3-phosphate + cis-tetradec-7-enoyl-[acyl-carrier protein] (n-C14:1) → 1-tetradec-7-enoyl-sn-glycerol 3-phosphate + acyl carrier protein  (cytosol)
   Genes: CLK_RS13520 or (CLK_RS12225 and unknown gene)
   MetaNetX MNXR69066

47. 1-tetradec-7-enoyl-sn-glycerol 3-phosphate O-acyltransferase (n-C14:1) (AGPAT141), EC 2.3.1.51
   1-tetradec-7-enoyl-sn-glycerol 3-phosphate + cis-tetradec-7-enoyl-[acyl-carrier protein] (n-C14:1) → acyl carrier protein + 1,2-ditetradec-7-enoyl-sn-glycerol 3-phosphate  (cytosol)
   Genes: CLK_RS01200 or WP_012344778.1 or WP_012345010.1 or CLK_RS02310
   MetaNetX MNXR68313

48. CDP-diacylglycerol synthetase (n-C14:1) (DASYN141), EC 2.7.7.41
   CTP + H+ + 1,2-ditetradec-7-enoyl-sn-glycerol 3-phosphate → CDP-1,2-ditetradec-7-enoylglycerol + Diphosphate  (cytosol)
   Genes: CLK_RS12085 or WP_012344932.1
   MetaNetX MNXR68649

49. Phosphatidylglycerol synthase (n-C14:1) (PGSA141), EC 2.7.8.5
   CDP-1,2-ditetradec-7-enoylglycerol + Glycerol 3-phosphate → CMP + H+ + Phosphatidylglycerophosphate (ditetradec-7-enoyl, n-C14:1)  (cytosol)
   Genes: CLK_RS11960 or WP_003362543.1 or CLK_RS05495
   MetaNetX MNXR69694

50. phosphatidylglycerol phosphate phosphatase (n-C14:1) (PGPP141), EC 3.1.3.27
   H2O + Phosphatidylglycerophosphate (ditetradec-7-enoyl, n-C14:1) → Phosphatidylglycerol (ditetradec-7-enoyl, n-C14:1) + phosphate  (cytosol)
   Genes: CLK_RS01950
   MetaNetX MNXR94244

51. Phosphatidylserine syntase (n-C14:1) (PSSA141), EC 2.7.8.8
   CDP-1,2-ditetradec-7-enoylglycerol + L-serine → CMP + H+ + phosphatidylserine (ditetradec-7-enoyl, n-C14:1)  (cytosol)
   Genes: CLK_RS01150 or WP_003360507.1
   MetaNetX MNXR69814

52. Phosphatidylserine decarboxylase (n-C14:1) (PSD141), EC 4.1.1.65
   H+ + phosphatidylserine (ditetradec-7-enoyl, n-C14:1) → CO2 + phosphatidylethanolamine (ditetradec-7-enoyl, n-C14:1)  (cytosol)
   Genes: CLK_RS00135
   MetaNetX MNXR94266

53. Lysophospholipase L1 (2-acylglycerophosphotidate, n-C14:1) (LPLIPAL1A141), EC 3.1.1.5
   1-tetradec-7-enoyl-sn-glycerol 3-phosphate + H2O → Glycerol 3-phosphate + H+ + tetradecenoate (n-C14:1)  (cytosol)
   Genes: CLK_RS03405 or CLK_RS02770
   MetaNetX MNXR69333

54. glycerol-3-phosphate acyltransferase (C16:0) (G3PAT160), EC 2.3.1.15
   Glycerol 3-phosphate + Palmitoyl-ACP (n-C16:0ACP) → 1-hexadecanoyl-sn-glycerol 3-phosphate + acyl carrier protein  (cytosol)
   Genes: CLK_RS13520 or (unknown gene and CLK_RS12225)
   MetaNetX MNXR69067

55. palmitoyl-1-acylglycerol-3-phosphate O-acyltransferase (ACOAAGPAT160), EC 2.3.1.51
   1-hexadecanoyl-sn-glycerol 3-phosphate + Palmitoyl-CoA (n-C16:0CoA) → CoA + 1,2-dihexadecanoyl-sn-glycerol 3-phosphate  (cytosol)
   Genes: CLK_RS01200 or WP_012345010.1 or CLK_RS02310 or WP_012344778.1
   MetaNetX MNXR94332

56. CDP-diacylglycerol synthetase (n-C16:0) (DASYN160), EC 2.7.7.41
   CTP + H+ + 1,2-dihexadecanoyl-sn-glycerol 3-phosphate → CDP-1,2-dihexadecanoylglycerol + Diphosphate  (cytosol)
   Genes: WP_012344932.1 or CLK_RS12085
   MetaNetX MNXR82153

57. Phosphatidylglycerol synthase (n-C16:0) (PGSA160), EC 2.7.8.5
   CDP-1,2-dihexadecanoylglycerol + Glycerol 3-phosphate → CMP + H+ + Phosphatidylglycerophosphate (dihexadecanoyl, n-C16:0)  (cytosol)
   Genes: CLK_RS11960 or CLK_RS05495 or WP_003362543.1
   MetaNetX MNXR69695

58. phosphatidylglycerol phosphate phosphatase (n-C16:0) (PGPP160), EC 3.1.3.27
   H2O + Phosphatidylglycerophosphate (dihexadecanoyl, n-C16:0) → Phosphatidylglycerol (dihexadecanoyl, n-C16:0) + phosphate  (cytosol)
   Genes: CLK_RS01950
   MetaNetX MNXR69683

59. Phosphatidylserine syntase (n-C16:0) (PSSA160), EC 2.7.8.8
   CDP-1,2-dihexadecanoylglycerol + L-serine → CMP + H+ + phosphatidylserine (dihexadecanoyl, n-C16:0)  (cytosol)
   Genes: CLK_RS01150 or WP_003360507.1
   MetaNetX MNXR69815

60. Phosphatidylserine decarboxylase (n-C16:0) (PSD160), EC 4.1.1.65
   H+ + phosphatidylserine (dihexadecanoyl, n-C16:0) → CO2 + phosphatidylethanolamine (dihexadecanoyl, n-C16:0)  (cytosol)
   Genes: CLK_RS00135
   MetaNetX MNXR69804

61. 1-hexadecanoyl-sn-glycerol 3-phosphate O-acyltransferase (n-C16:0) (AGPAT160), EC 2.3.1.51
   1-hexadecanoyl-sn-glycerol 3-phosphate + Palmitoyl-ACP (n-C16:0ACP) → acyl carrier protein + 1,2-dihexadecanoyl-sn-glycerol 3-phosphate  (cytosol)
   Genes: CLK_RS02310 or WP_012345010.1 or WP_012344778.1 or CLK_RS01200
   MetaNetX MNXR81583

62. Lysophospholipase L1 (2-acylglycerophosphotidate, n-C16:0) (LPLIPAL1A160), EC 3.1.1.5
   1-hexadecanoyl-sn-glycerol 3-phosphate + H2O → Glycerol 3-phosphate + H+ + Hexadecanoate (n-C16:0)  (cytosol)
   Genes: CLK_RS02770 or CLK_RS03405
   MetaNetX MNXR69334

63. glycerol-3-phosphate acyltransferase (C16:1) (G3PAT161), EC 2.3.1.15
   Glycerol 3-phosphate + cis-hexadec-9-enoyl-[acyl-carrier protein] (n-C16:1) → 1-hexadec-9-enoyl-sn-glycerol 3-phosphate + acyl carrier protein  (cytosol)
   Genes: CLK_RS13520 or (CLK_RS12225 and unknown gene)
   MetaNetX MNXR82925

64. 1-hexadec-7-enoyl-sn-glycerol 3-phosphate O-acyltransferase (n-C16:1) (AGPAT161), EC 2.3.1.51
   1-hexadec-9-enoyl-sn-glycerol 3-phosphate + cis-hexadec-9-enoyl-[acyl-carrier protein] (n-C16:1) → acyl carrier protein + 1,2-dihexadec-9-enoyl-sn-glycerol 3-phosphate  (cytosol)
   Genes: WP_012344778.1 or WP_012345010.1 or CLK_RS02310 or CLK_RS01200
   MetaNetX MNXR81585

65. CDP-diacylglycerol synthetase (n-C16:1) (DASYN161), EC 2.7.7.41
   CTP + H+ + 1,2-dihexadec-9-enoyl-sn-glycerol 3-phosphate → CDP-1,2-dihexadec-9-enoylglycerol + Diphosphate  (cytosol)
   Genes: CLK_RS12085 or WP_012344932.1
   MetaNetX MNXR68652

66. Phosphatidylglycerol synthase (n-C16:1) (PGSA161), EC 2.7.8.5
   CDP-1,2-dihexadec-9-enoylglycerol + Glycerol 3-phosphate → CMP + H+ + Phosphatidylglycerophosphate (dihexadec-9-enoyl, n-C16:1)  (cytosol)
   Genes: CLK_RS11960 or CLK_RS05495 or WP_003362543.1
   MetaNetX MNXR69697

67. phosphatidylglycerol phosphate phosphatase (n-C16:1) (PGPP161), EC 3.1.3.27
   H2O + Phosphatidylglycerophosphate (dihexadec-9-enoyl, n-C16:1) → Phosphatidylglycerol (dihexadec-9-enoyl, n-C16:1) + phosphate  (cytosol)
   Genes: CLK_RS01950
   MetaNetX MNXR69685

68. Phosphatidylserine syntase (n-C16:1) (PSSA161), EC 2.7.8.8
   CDP-1,2-dihexadec-9-enoylglycerol + L-serine → CMP + H+ + phosphatidylserine (dihexadec-9-enoyl, n-C16:1)  (cytosol)
   Genes: WP_003360507.1 or CLK_RS01150
   MetaNetX MNXR69816

69. Phosphatidylserine decarboxylase (n-C16:1) (PSD161), EC 4.1.1.65
   H+ + phosphatidylserine (dihexadec-9-enoyl, n-C16:1) → CO2 + phosphatidylethanolamine (dihexadec-9enoyl, n-C16:1)  (cytosol)
   Genes: CLK_RS00135
   MetaNetX MNXR84036

70. Lysophospholipase L1 (2-acylglycerophosphotidate, n-C16:1) (LPLIPAL1A161), EC 3.1.1.5
   1-hexadec-9-enoyl-sn-glycerol 3-phosphate + H2O → Glycerol 3-phosphate + H+ + Hexadecenoate (n-C16:1)  (cytosol)
   Genes: CLK_RS02770 or CLK_RS03405
   MetaNetX MNXR80380

71. glycerol-3-phosphate acyltransferase (C18:0) (G3PAT180), EC 2.3.1.15
   Glycerol 3-phosphate + Octadecanoyl-ACP (n-C18:0ACP) → 1-octadecanoyl-sn-glycerol 3-phosphate + acyl carrier protein  (cytosol)
   Genes: CLK_RS13520 or (CLK_RS12225 and unknown gene)
   MetaNetX MNXR82926

72. stearoyl-1-acylglycerol-3-phosphate O-acyltransferase (ACOAAGPAT180), EC 2.3.1.51
   1-octadecanoyl-sn-glycerol 3-phosphate + Stearoyl-CoA (n-C18:0CoA) → CoA + 1,2-dioctadecanoyl-sn-glycerol 3-phosphate  (cytosol)
   Genes: CLK_RS01200 or CLK_RS02310 or WP_012345010.1 or WP_012344778.1
   MetaNetX MNXR94334

73. CDP-diacylglycerol synthetase (n-C18:0) (DASYN180), EC 2.7.7.41
   CTP + H+ + 1,2-dioctadecanoyl-sn-glycerol 3-phosphate → CDP-1,2-dioctadecanoylglycerol + Diphosphate  (cytosol)
   Genes: CLK_RS12085 or WP_012344932.1
   MetaNetX MNXR82154

74. Phosphatidylglycerol synthase (n-C18:0) (PGSA180), EC 2.7.8.5
   CDP-1,2-dioctadecanoylglycerol + Glycerol 3-phosphate → CMP + H+ + Phosphatidylglycerophosphate (dioctadecanoyl, n-C18:0)  (cytosol)
   Genes: CLK_RS11960 or CLK_RS05495 or WP_003362543.1
   MetaNetX MNXR69698

75. phosphatidylglycerol phosphate phosphatase (n-C18:0) (PGPP180), EC 3.1.3.27
   H2O + Phosphatidylglycerophosphate (dioctadecanoyl, n-C18:0) → Phosphatidylglycerol (dioctadecanoyl, n-C18:0) + phosphate  (cytosol)
   Genes: CLK_RS01950
   MetaNetX MNXR69686

76. Phosphatidylserine syntase (n-C18:0) (PSSA180), EC 2.7.8.8
   CDP-1,2-dioctadecanoylglycerol + L-serine → CMP + H+ + phosphatidylserine (dioctadecanoyl, n-C18:0)  (cytosol)
   Genes: WP_003360507.1 or CLK_RS01150
   MetaNetX MNXR69817

77. Phosphatidylserine decarboxylase (n-C18:0) (PSD180), EC 4.1.1.65
   H+ + phosphatidylserine (dioctadecanoyl, n-C18:0) → CO2 + phosphatidylethanolamine (dioctadecanoyl, n-C18:0)  (cytosol)
   Genes: CLK_RS00135
   MetaNetX MNXR69806

78. 1-octadecanoyl-sn-glycerol 3-phosphate O-acyltransferase (n-C18:0) (AGPAT180), EC 2.3.1.51
   1-octadecanoyl-sn-glycerol 3-phosphate + Octadecanoyl-ACP (n-C18:0ACP) → acyl carrier protein + 1,2-dioctadecanoyl-sn-glycerol 3-phosphate  (cytosol)
   Genes: CLK_RS02310 or WP_012345010.1 or WP_012344778.1 or CLK_RS01200
   MetaNetX MNXR81586

79. Lysophospholipase L1 (2-acylglycerophosphotidate, n-C18:0) (LPLIPAL1A180), EC 3.1.1.5
   1-octadecanoyl-sn-glycerol 3-phosphate + H2O → Glycerol 3-phosphate + H+ + octadecanoate (n-C18:0)  (cytosol)
   Genes: CLK_RS03405 or CLK_RS02770
   MetaNetX MNXR69336

80. glycerol-3-phosphate acyltransferase (C18:1) (G3PAT181), EC 2.3.1.15
   Glycerol 3-phosphate + cis-octadec-11-enoyl-[acyl-carrier protein] (n-C18:1) → 1-octadec-11-enoyl-sn-glycerol 3-phosphate + acyl carrier protein  (cytosol)
   Genes: CLK_RS13520 or (CLK_RS12225 and unknown gene)
   MetaNetX MNXR82928

81. 1-octadec-7-enoyl-sn-glycerol 3-phosphate O-acyltransferase (n-C18:1) (AGPAT181), EC 2.3.1.51
   1-octadec-11-enoyl-sn-glycerol 3-phosphate + cis-octadec-11-enoyl-[acyl-carrier protein] (n-C18:1) → acyl carrier protein + 1,2-dioctadec-11-enoyl-sn-glycerol 3-phosphate  (cytosol)
   Genes: CLK_RS01200 or WP_012344778.1 or CLK_RS02310 or WP_012345010.1
   MetaNetX MNXR81588

82. CDP-diacylglycerol synthetase (n-C18:1) (DASYN181), EC 2.7.7.41
   CTP + H+ + 1,2-dioctadec-11-enoyl-sn-glycerol 3-phosphate → CDP-1,2-dioctadec-11-enoylglycerol + Diphosphate  (cytosol)
   Genes: CLK_RS12085 or WP_012344932.1
   MetaNetX MNXR68654

83. Phosphatidylglycerol synthase (n-C18:1) (PGSA181), EC 2.7.8.5
   CDP-1,2-dioctadec-11-enoylglycerol + Glycerol 3-phosphate → CMP + H+ + Phosphatidylglycerophosphate (dioctadec-11-enoyl, n-C18:1)  (cytosol)
   Genes: CLK_RS11960 or WP_003362543.1 or CLK_RS05495
   MetaNetX MNXR69699

84. phosphatidylglycerol phosphate phosphatase (n-C18:1) (PGPP181), EC 3.1.3.27
   H2O + Phosphatidylglycerophosphate (dioctadec-11-enoyl, n-C18:1) → Phosphatidylglycerol (dioctadec-11-enoyl, n-C18:1) + phosphate  (cytosol)
   Genes: CLK_RS01950
   MetaNetX MNXR69687

85. Phosphatidylserine syntase (n-C18:1) (PSSA181), EC 2.7.8.8
   CDP-1,2-dioctadec-11-enoylglycerol + L-serine → CMP + H+ + phosphatidylserine (dioctadec-11-enoyl, n-C18:1)  (cytosol)
   Genes: WP_003360507.1 or CLK_RS01150
   MetaNetX MNXR69818

86. Phosphatidylserine decarboxylase (n-C18:1) (PSD181), EC 4.1.1.65
   H+ + phosphatidylserine (dioctadec-11-enoyl, n-C18:1) → CO2 + phosphatidylethanolamine (dioctadec-11-enoyl, n-C18:1)  (cytosol)
   Genes: CLK_RS00135
   MetaNetX MNXR69807

87. Lysophospholipase L1 (2-acylglycerophosphotidate, n-C18:1) (LPLIPAL1A181), EC 3.1.1.5
   1-octadec-11-enoyl-sn-glycerol 3-phosphate + H2O → Glycerol 3-phosphate + H+ + octadecenoate (n-C18:1)  (cytosol)
   Genes: CLK_RS02770 or CLK_RS03405
   MetaNetX MNXR69337

88. anteisopentadecanoyl-glycerol-3-phosphate O-acyltransferase (G3PATAI15), EC 2.3.1.15
   fa4coa,Anteiso-C15:0 CoA Anteisopentadecanoyl-CoA + Glycerol 3-phosphate + H+ → 1-anteisopentadecanoyl-sn-glycerol 3-phosphate (12-methyl-tetradecanoyl, anteiso-C15) + CoA  (cytosol)
   Genes: CLK_RS13520 or (unknown gene and CLK_RS12225)
   MetaNetX MNXR28666

89. anteisopentadecanoyl-1-acylglycerol-3-phosphate O-acyltransferase (ACOAAGPATAI15), EC 2.3.1.51
   1-anteisopentadecanoyl-sn-glycerol 3-phosphate (12-methyl-tetradecanoyl, anteiso-C15) + fa4coa,Anteiso-C15:0 CoA Anteisopentadecanoyl-CoA → CoA + H+ + 1,2-dianteisopentadecanoyl-sn-glycerol 3-phosphate (12-methyl-tetradecanoyl, anteiso-C15)  (cytosol)
   Genes: WP_012345010.1 or CLK_RS02310 or WP_012344778.1 or CLK_RS01200
   MetaNetX MNXR28675

90. anteisopentadecanoyl-phosphatidate cytidylyltransferase (DASYNAI15), EC 2.7.7.41
   CTP + H+ + 1,2-dianteisopentadecanoyl-sn-glycerol 3-phosphate (12-methyl-tetradecanoyl, anteiso-C15) → CDP-1,2-dianteisopentadecanoylglycerol (12-methyl-tetradecanoyl, anteiso-C15) + Diphosphate  (cytosol)
   Genes: WP_012344932.1 or CLK_RS12085
   MetaNetX MNXR80505

91. anteisopentadecanoyl-CDPdiacylglycerolsn-glycerol-3-phosphate 3-phosphatidyltransferase (PGSAAI15), EC 2.7.8.5
   CDP-1,2-dianteisopentadecanoylglycerol (12-methyl-tetradecanoyl, anteiso-C15) + Glycerol 3-phosphate → CMP + H+ + Phosphatidylglycerophosphate (12-methyl-tetradecanoyl, anteiso-C15)  (cytosol)
   Genes: CLK_RS11960 or WP_003362543.1 or CLK_RS05495
   MetaNetX MNXR28720

92. anteisopentadecanoyl-Phosphatidylglycerophosphate phosphohydrolase (PGPPAI15), EC 3.1.3.27
   H2O + Phosphatidylglycerophosphate (12-methyl-tetradecanoyl, anteiso-C15) → Phosphatidylglycerol (12-methyl-tetradecanoyl, anteiso-C15) + phosphate  (cytosol)
   Genes: CLK_RS01950
   MetaNetX MNXR28726

93. anteisopentadecanoyl-CDPdiacylglycerol-serine O-phosphatidyltransferase (PSSAAI15), EC 2.7.8.8
   CDP-1,2-dianteisopentadecanoylglycerol (12-methyl-tetradecanoyl, anteiso-C15) + L-serine → CMP + H+ + Phosphatidylserine (12-methyl-tetradecanoyl, anteiso-C15)  (cytosol)
   Genes: WP_003360507.1 or CLK_RS01150
   MetaNetX MNXR28687

94. anteisopentadecanoyl-phosphatidylserine decarboxylase (PSDAI15), EC 4.1.1.65
   H+ + Phosphatidylserine (12-methyl-tetradecanoyl, anteiso-C15) → CO2 + Phosphatidylethanolamine (12-methyl-tetradecanoyl, anteiso-C15)  (cytosol)
   Genes: CLK_RS00135
   MetaNetX MNXR28693

95. anteisoheptadecanoyl-glycerol-3-phosphate O-acyltransferase (G3PATAI17), EC 2.3.1.15
   fa12coa,Anteiso-C17:0 CoA Anteisoheptadecanoyl-CoA + Glycerol 3-phosphate → 1-anteisoheptadecanoyl-sn-glycerol 3-phosphate (14-methyl-hexadecanoyl, anteiso-C17) + CoA  (cytosol)
   Genes: CLK_RS13520 or (CLK_RS12225 and unknown gene)
   MetaNetX MNXR28663

96. anteisoheptadecanoyl-1-acylglycerol-3-phosphate O-acyltransferase (ACOAAGPATAI17), EC 2.3.1.51
   1-anteisoheptadecanoyl-sn-glycerol 3-phosphate (14-methyl-hexadecanoyl, anteiso-C17) + fa12coa,Anteiso-C17:0 CoA Anteisoheptadecanoyl-CoA → CoA + 1,2-dianteisoheptadecanoyl-sn-glycerol 3-phosphate (14-methyl-hexadecanoyl, anteiso-C17)  (cytosol)
   Genes: CLK_RS01200 or WP_012344778.1 or CLK_RS02310 or WP_012345010.1
   MetaNetX MNXR28671

97. anteisoheptadecanoyl-phosphatidate cytidylyltransferase (DASYNAI17), EC 2.7.7.41
   CTP + H+ + 1,2-dianteisoheptadecanoyl-sn-glycerol 3-phosphate (14-methyl-hexadecanoyl, anteiso-C17) → CDP-1,2-dianteisoheptadecanoylglycerol (14-methyl-hexadecanoyl, anteiso-C17) + Diphosphate  (cytosol)
   Genes: WP_012344932.1 or CLK_RS12085
   MetaNetX MNXR80502

98. anteisoheptadecanoyl-CDPdiacylglycerolsn-glycerol-3-phosphate 3-phosphatidyltransferase (PGSAAI17), EC 2.7.8.5
   CDP-1,2-dianteisoheptadecanoylglycerol (14-methyl-hexadecanoyl, anteiso-C17) + Glycerol 3-phosphate → CMP + H+ + Phosphatidylglycerophosphate (14-methyl-hexadecanoyl, anteiso-C17)  (cytosol)
   Genes: CLK_RS05495 or WP_003362543.1 or CLK_RS11960
   MetaNetX MNXR28717

99. anteisoheptadecanoyl-Phosphatidylglycerophosphate phosphohydrolase (PGPPAI17), EC 3.1.3.27
   H2O + Phosphatidylglycerophosphate (14-methyl-hexadecanoyl, anteiso-C17) → Phosphatidylglycerol (14-methyl-hexadecanoyl, anteiso-C17) + phosphate  (cytosol)
   Genes: CLK_RS01950
   MetaNetX MNXR28723

100. anteisoheptadecanoyl-CDPdiacylglycerol-serine O-phosphatidyltransferase (PSSAAI17), EC 2.7.8.8
   CDP-1,2-dianteisoheptadecanoylglycerol (14-methyl-hexadecanoyl, anteiso-C17) + L-serine → CMP + H+ + Phosphatidylserine (14-methyl-hexadecanoyl, anteiso-C17)  (cytosol)
   Genes: WP_003360507.1 or CLK_RS01150
   MetaNetX MNXR28684

101. anteisoheptadecanoyl-phosphatidylserine decarboxylase (PSDAI17), EC 4.1.1.65
   H+ + Phosphatidylserine (14-methyl-hexadecanoyl, anteiso-C17) → CO2 + Phosphatidylethanolamine (14-methyl-hexadecanoyl, anteiso-C17)  (cytosol)
   Genes: CLK_RS00135
   MetaNetX MNXR28690